# Virion - Herpesvirus - Sinocyclocheilus rhinocerous
KEGG pathway srx03266
Organism: Sinocyclocheilus rhinocerous (Eukaryotes > Animals > Fishes > Cypriniformes)
Projected from a reference pathway through KEGG orthologs, so not all of it need apply to this organism.
Class: Genetic Information Processing > Information processing in viruses

## Genes
  ide (107719220): insulin-degrading enzyme [K01408; EC 3.4.24.56]
  ide (107747278): insulin-degrading enzyme-like [K01408; EC 3.4.24.56]
  107719923: tumor necrosis factor receptor superfamily member 14 [K05152]
  107731208: tumor necrosis factor receptor superfamily member 14 [K05152]
  107731209: tumor necrosis factor receptor superfamily member 14 [K05152]
  107731211: tumor necrosis factor receptor superfamily member 14 [K05152]
  107731289: tumor necrosis factor receptor superfamily member 14 [K05152]
  107745776: tumor necrosis factor receptor superfamily member 14 [K05152]
  107745823: tumor necrosis factor receptor superfamily member 14 [K05152]
  107745825: tumor necrosis factor receptor superfamily member 14 [K05152]
  107748778: tumor necrosis factor receptor superfamily member 14 [K05152]
  107751505: tumor necrosis factor receptor superfamily member 14 [K05152]
  107706536: nectin-1-like isoform X1 [K06081]
  107714521: nectin-1-like [K06081]
  107718968: nectin-1-like isoform X1 [K06081]
  nectin1b (107758086): nectin-1-like isoform X1 [K06081]
  107723722: integrin alpha-5-like [K06484]
  itga5 (107756357): integrin alpha-5 [K06484]
  107706862: integrin beta-3-like [K06493]
  107727289: integrin beta-3-like [K06493]
  itgb3a (107754700): integrin beta-3-like isoform X1 [K06493]
  107717440: poliovirus receptor homolog isoform X1 [K06531]
  107723468: poliovirus receptor homolog isoform X1 [K06531]
  107752518: nectin-2-like isoform X1 [K06531]
  107753776: nectin-2-like isoform X1 [K06531]
  107727636: cation-independent mannose-6-phosphate receptor-like [K06564]
  107743319: cation-independent mannose-6-phosphate receptor-like [K06564]
